Xylaria arbuscula CBS 124340 v1.0 (Xylarb124340_1)

Carbohydrate-active enzymes of this genome, by CAZy family (JGI protein ids).
Taxonomy ID: 114810
Lineage: cellular organisms; Eukaryota; Opisthokonta; Fungi; Dikarya; Ascomycota; saccharomyceta; Pezizomycotina; leotiomyceta; sordariomyceta; Sordariomycetes; Xylariomycetidae; Xylariales; Xylariaceae; Xylaria
PMID: 34797921
Glycoside Hydrolases (GH) in 291 proteins; GlycosylTransferases (GT) in 90 proteins; Polysaccharide Lyases (PL) in 17 proteins; Carbohydrate Esterases (CE) in 33 proteins; Auxiliary Activitys (AA) in 103 proteins; Carbohydrate-Binding Modules (CBM) in 63 proteins

GH1
  201712
  461057
GH2
  34302
  234249
  321081
  470990
  238267
  371154
  471258
  429370
  458699
GH3
  420523
  440060
  469044
  468650
  234381
  249854
  483305
  367418
  444568
  480409
  483904
  416514
  443569
  464684
  484812
GH5
  354327
  419677
  96650
  469246
  451378
  201359
  422463
  386986
  423195
  453325
  486851
  426427
  67128
  303000
GH6
  58946
GH7
  289533
  453122
  475049
  477712
GH7+CBM1
  422456
GH10
  265459
GH10+CBM1
  416096
GH11
  474489
  442382
  31037
GH11+CBM1
  453253
GH12
  419763
  241302
  100218
GH13
  429360
  335518
GH13+CBM20
  453465
GH13+GH133
  449802
GH15
  449845
GH15+CBM20
  459700
  486396
GH16
  460212
  91303
  426412
  249365
  163643
  439150
  234761
  367659
  5689
  469259
  234870
  472267
  242770
  41570
  338324
GH16+CBM1
  477124
GH17
  276741
  470361
  475713
  301784
  433509
  440821
GH18
  406284
  464947
  469562
  434373
  448233
  461139
  475189
  457693
  25924
  419570
  841
  471285
  479457
  467622
  461831
  128554
  372901
GH18+CBM1
  383020
GH20
  364169
  450674
  466565
GH24
  335027
GH25
  181425
GH27
  437811
GH27+CBM35
  425806
GH28
  484614
  249520
  245215
  475821
  479198
  473100
  483648
  441418
  90290
  241529
  326359
  25847
  419776
GH29
  177495
GH30
  408277
  470333
  469282
  439482
GH30+CBM1
  447376
GH31
  475065
  419306
  482165
  442001
  433432
  473525
GH32
  474448
GH35
  430189
  486630
  72981
GH36
  471377
  414618
GH37
  458871
  144975
GH38
  43100
GH43
  287893
  325061
  196689
  451251
  53928
  426518
  84253
  401519
  322159
  114961
  455987
GH43+CBM35
  367034
  451505
  89695
GH43+CBM91
  480302
  254974
  439589
  439842
GH43+CBMnc
  338542
  422189
  445019
GH45
  249092
  442875
  449315
  427309
GH47
  206033
  264271
  331506
  480310
  451176
  420402
  438703
GH49
  454460
GH51
  434707
GH53
  267289
GH54
  471277
GH54+CBM42
  305013
  408258
  460670
GH55
  474744
  484847
  218905
  433569
  28321
  92027
  476354
GH62
  417572
GH63
  6594
GH64
  452590
  479847
  472266
  49726
  442339
GH67
  201055
GH71
  485749
  473825
  485751
  119717
GH72
  395554
  102369
  36012
GH72+CBM43
  8599
  485416
GH74+CBM1
  471203
GH76
  455978
  5580
  413452
  405594
  458695
  90301
  460240
  275467
  125315
  86560
GH76+CBM13
  473714
GH78
  415720
  25824
  442495
  481263
  484918
  23202
GH79
  296434
  468693
  301235
  56120
  320440
  470040
GH81
  450411
GH88
  475660
GH89
  452796
GH92
  462943
  409460
  475825
  443770
  417936
  393026
GH93
  201114
  478639
  219413
GH94
  337767
GH95
  52464
  339569
GH105
  234529
  461246
  141458
GH114
  406704
GH115
  320715
  453270
GH125
  207964
  429427
  409265
GH127
  389322
GH128
  199507
  451695
  478987
  421326
  482182
GH131
  416229
GH131+CBM1
  467634
GH132
  134966
  475593
GH135
  208543
GH142
  449269
  483289
GH146
  412339
GH152
  187848
GH154
  437978
GH184
  105382
GH195
  120853
GHnc
  469821
  387353
  365969
  252403
  440133
  420843
  327386
  413808
GT1
  461996
  178580
  449497
  128756
  430038
  445022
GT2
  55782
  452616
  422891
  445111
  470617
  121704
  369471
  113665
  137108
  473037
  439566
  477875
GT3
  153589
GT4
  104332
  421518
  444012
GT8
  438709
  472862
  445002
GT15
  382915
  471205
  450020
  171275
  438046
  413606
GT17
  437315
GT20
  451528
  363274
  422164
GT21
  194375
GT22
  216377
  114999
  472641
  139808
GT24
  441248
GT31
  352585
GT32
  476588
  482058
  430349
  188615
GT33
  454773
GT34
  421128
  471528
GT35
  428951
GT39
  478148
  373156
  418286
GT41
  155948
GT48
  463811
GT50
  414689
GT57
  417030
  436142
GT58
  80584
GT59
  148596
GT62
  369874
  387153
  436356
  444877
GT66
  437281
GT69
  423202
GT71
  165285
GT76
  459644
GT90
  414854
  177953
  170091
  311749
  274518
  477046
GT91
  414023
GT139
  413603
  449843
GTnc
  433500
  188308
  147700
  34485
  34593
  472202
  50007
  470756
  299055
  288906
  234828
  482665
  3266
PL1
  435090
  311792
  226007
  459657
  426833
  146542
PL3
  457389
  434785
PL4
  430986
  128292
  166557
  456357
PL7
  430220
PL9
  436720
PL20
  381470
PL26
  308841
PL42
  322812
CE1
  38517
  452403
  476261
  292659
CE3
  435740
  427944
CE4
  425727
  422890
CE5
  49502
  475348
  465489
  471110
  286143
  430501
CE5+CBM1
  467716
CE8
  262415
  441420
CE9
  205088
CE12
  452660
  256403
  442156
  440688
CE15
  485101
  419640
CE16
  266670
  417636
  450513
CEnc
  292721
  64183
  482975
  485612
  431104
AA1
  486598
  161401
  469752
  479590
  459301
  277267
  445343
  402564
  462990
  474926
  482868
  482392
  332085
  444324
AA2
  471521
  475188
  481205
  203380
AA3
  298695
  432508
  62520
  420540
  474290
  448934
  449233
  483874
  423959
  442928
  472209
  466125
  373704
  426980
  257242
  83721
  434252
  421201
  474418
  468200
  431640
  439023
  481893
  419188
  424912
  466114
  427042
  268180
  462164
  484247
  473017
  326672
  435489
  478101
  453477
  432491
  459964
  484281
  472051
  473424
  458942
AA4
  456445
  411535
AA5
  466205
  443706
AA6
  468993
AA7
  468721
  440704
AA8
  470094
  177539
  473695
AA8+AA3
  399009
AA8+AA3+CBM1
  83560
AA9
  419311
  475184
  419641
  477806
  418851
  426894
  440789
  464950
  316983
  447045
  271136
  424620
  431997
  434764
  479351
  478746
  425998
AA9+CBM1
  107307
  194651
  453226
AA9+CBM18
  483046
AA11
  135475
  337004
  153494
  38350
AA12
  412000
  467230
AA16
  448726
  431918
CBM1
  435888
  319597
CBM1+GH5
  456075
  355024
CBM1+GH6
  245902
CBM13
  416478
CBM18+CBM18+CBM18
  278797
CBM18+CBM18+GH18
  479554
CBM18+CBM18+GH18+CBM18+CBM18+CBM18
  481781
CBM18+CE4+CBM18
  76522
CBM18+GH16
  227299
CBM21
  472695
CBM32+AA5
  267469
CBM35+GH26
  463615
CBM48
  424938
  153025
CBM48+GH13
  451008
CBM50
  215470
  475110
CBM50+CBM18+GH18
  482748
CBM50+CBM50
  464944
  447665
CBM50+CBM50+CBM18+GH18
  482766
CBM50+CBM50+CBM50
  420188
  479550
CBM63
  376766
CBMnc
  432511